Protein modification > phosphorylation > bifunctional protein kinase and mRNA endoribonuclease (IRE)
Chenopodium quinoa, MapMan bin assignment (MapMan store resource 546)

Identifier: 18.4.12
Parent bin: Protein modification > phosphorylation

Genes assigned to this bin (4):
aur62042588-ra, aur62035151-ra, aur62016567-ra, aur62003738-ra
